UMP biosynthesis via de novo pathway in Corynebacterium anserum

Class: Pyrimidine metabolism. Proteins placed by automatic annotation (unreviewed entries).

Sub-pathway: (S)-dihydroorotate from bicarbonate
Step 1 of 3: carbamoyl-phosphate synthase (glutamine-hydrolyzing) (EC 6.3.5.5); glutaminase (EC 3.5.1.2). Genes: carA (GP473_04665, A0A7G7YNI1)
  hydrogencarbonate + L-glutamine + 2 ATP + H2O = carbamoyl phosphate + L-glutamate + 2 ADP + phosphate + 2 H(+) [RHEA:18633]
  L-glutamine + H2O = L-glutamate + NH4(+) [RHEA:15889]
Step 1 of 3: carbamoyl-phosphate synthase (glutamine-hydrolyzing) (EC 6.3.5.5); carbamoyl-phosphate synthase (ammonia) (EC 6.3.4.16). Genes: carB (GP473_04660, A0A7G7YNI0)
  hydrogencarbonate + L-glutamine + 2 ATP + H2O = carbamoyl phosphate + L-glutamate + 2 ADP + phosphate + 2 H(+) [RHEA:18633]
  hydrogencarbonate + NH4(+) + 2 ATP = carbamoyl phosphate + 2 ADP + phosphate + 2 H(+) [RHEA:18029]
Step 2 of 3: aspartate carbamoyltransferase (EC 2.1.3.2). Genes: pyrB (GP473_04675, A0A7G7YNI3)
  carbamoyl phosphate + L-aspartate = N-carbamoyl-L-aspartate + phosphate + H(+) [RHEA:20013]
Step 3 of 3: dihydroorotase (EC 3.5.2.3). Genes: pyrC (GP473_04670, A0A7G7YNI2)
  (S)-dihydroorotate + H2O = N-carbamoyl-L-aspartate + H(+) [RHEA:24296]

Sub-pathway: orotate from (S)-dihydroorotate (quinone route)
Step 1 of 1: dihydroorotate dehydrogenase (quinone) (EC 1.3.5.2). Genes: pyrD (GP473_04345, A0A7G7YND1)
  (S)-dihydroorotate + a quinone = orotate + a quinol [RHEA:30187]

Sub-pathway: UMP from orotate
Step 1 of 2: orotate phosphoribosyltransferase (EC 2.4.2.10). Genes: pyrE (GP473_01000, A0A7G7YQR8)
  orotidine 5'-phosphate + diphosphate = orotate + 5-phospho-alpha-D-ribose 1-diphosphate [RHEA:10380]
Step 2 of 2: orotidine-5'-phosphate decarboxylase (EC 4.1.1.23). Genes: pyrF (GP473_04655, A0A7G7YNH9)
  orotidine 5'-phosphate + H(+) = UMP + CO2 [RHEA:11596]
